A KEGG organism pathway
Organism: Natronomonas pharaonis (Prokaryotes > Archaea > Methanobacteriota > Natronomonas)
The steps and any description are KEGG's general ones. This genome's genes are matched to them by orthology.

Genes:
tbp (NP_1064A): transcription initiation factor TFIID TATA-box-binding protein [K03120]
tfbA1 (NP_1684A): transcription initiation factor TFIIB [K03124]
tfbA2 (NP_2220A): transcription initiation factor TFIIB [K03124]
tfbA3 (NP_2246A): transcription initiation factor TFIIB [K03124]
tfbA5 (NP_4326A): transcription initiation factor TFIIB [K03124]
tfbA6 (NP_4822A): transcription initiation factor TFIIB [K03124]
tfbA7 (NP_5096A): transcription initiation factor TFIIB [K03124]
tfbA8 (NP_5186A): transcription initiation factor TFIIB [K03124]
tfeA (NP_4106A): transcription initiation factor TFIIE subunit alpha [K03136]
rad25c (NP_4200A): DNA excision repair protein ERCC-3 [K10843; EC 5.6.2.4]
rad3a (NP_0960A): DNA excision repair protein ERCC-2 [K10844; EC 5.6.2.3]
rad3b (NP_1306A): DNA excision repair protein ERCC-2 [K10844; EC 5.6.2.3]

Name of this pathway: Basal transcription factors - Natronomonas pharaonis
KEGG pathway nph03022
Class: Genetic Information Processing > Transcription
